Lipopolysaccharide biosynthesis in Psychrobacter arcticus 273-4

Class: Bacterial outer membrane biogenesis. Proteins placed by automatic annotation (unreviewed entries).

Member: 3-deoxy-8-phosphooctulonate synthase (EC 2.5.1.55). Genes: kdsA (Psyc_1640, Q4FR70)
  D-arabinose 5-phosphate + phosphoenolpyruvate + H2O = 3-deoxy-alpha-D-manno-2-octulosonate-8-phosphate + phosphate [RHEA:14053]
Member: Kdo2-lipid IVA acyltransferase (EC 2.3.1.241). Genes: lpxL (Psyc_1567, Q4FRE3)
  an alpha-Kdo-(2->4)-alpha-Kdo-(2->6)-lipid IVA + a fatty acyl-[ACP] = an alpha-Kdo-(2->4)-alpha-Kdo-(2->6)-(acyl)-lipid IVA + holo-[ACP] [RHEA:69396]
